RNA processing > organelle machinery > pre-mRNA splicing > mitochondrial RNA splicing
Erigeron canadensis, MapMan bin assignment (PLAZA 5.0)

Identifier: 16.11.4.2
Parent bin: RNA processing > organelle machinery > pre-mRNA splicing
Child terms with annotated genes: RNA processing > organelle machinery > pre-mRNA splicing > mitochondrial RNA splicing > group-II intron splicing (18); RNA processing > organelle machinery > pre-mRNA splicing > mitochondrial RNA splicing > splicing factor (RUG3) (1); RNA processing > organelle machinery > pre-mRNA splicing > mitochondrial RNA splicing > splicing factor (ABO5) (1); RNA processing > organelle machinery > pre-mRNA splicing > mitochondrial RNA splicing > splicing factor (MID1) (1); RNA processing > organelle machinery > pre-mRNA splicing > mitochondrial RNA splicing > splicing factor (MTL1) (1); RNA processing > organelle machinery > pre-mRNA splicing > mitochondrial RNA splicing > splicing factor (SLO3) (1); RNA processing > organelle machinery > pre-mRNA splicing > mitochondrial RNA splicing > splicing factor (CFM9) (1)

RNA processing > organelle machinery > pre-mRNA splicing > mitochondrial RNA splicing > group-II intron splicing (18):
ECA039G0020 ECA232G0620 ECA233G0405 ECA233G2880 ECA233G3883 ECA233G4287 ECA233G4434 ECA233G5653 ECA234G1179 ECA234G3688 ECA238G1703 ECA246G4814 ECA247G1681 ECA247G2801 ECA248G1159 ECA248G2391 ECA248G2906 ECA248G3258

RNA processing > organelle machinery > pre-mRNA splicing > mitochondrial RNA splicing > splicing factor (RUG3) (1):
- ECA234G4178

RNA processing > organelle machinery > pre-mRNA splicing > mitochondrial RNA splicing > splicing factor (ABO5) (1):
ECA232G1252

RNA processing > organelle machinery > pre-mRNA splicing > mitochondrial RNA splicing > splicing factor (MID1) (1):
- ECA234G2345

RNA processing > organelle machinery > pre-mRNA splicing > mitochondrial RNA splicing > splicing factor (MTL1) (1):
- ECA248G3231

RNA processing > organelle machinery > pre-mRNA splicing > mitochondrial RNA splicing > splicing factor (SLO3) (1):
ECA240G2382

RNA processing > organelle machinery > pre-mRNA splicing > mitochondrial RNA splicing > splicing factor (CFM9) (1):
ECA246G2376
